Transport, Outer Membrane Porin in Croceicoccus pelagius Ery9
Subsystem of EMBL GEMs Croceicoccus pelagius Ery9, a genome-scale metabolic model of Croceicoccus pelagius Ery9. It holds 67 reactions and 3 genes.
The model file names no subsystems; reactions are grouped by the subsystem or pathway that their identifiers have in BiGG, VMH, KEGG or MetaCyc, so a group may be only a fragment of its pathway.

1. Acetate transport via diffusion (extracellular to periplasm)
   Acetate [extracellular space] <-> Acetate [periplasm]
   Genes: WP_066766787.1 or WP_066766990.1

2. AMP transport via diffusion (extracellular to periplasm)
   AMP [extracellular space] <-> AMP [periplasm]

3. GlcNAc-anhMurNAc transport via diffusion (extracellular to periplasm)
   N-Acetyl-D-glucosamine(anhydrous)N-Acetylmuramic acid [extracellular space] <-> N-Acetyl-D-glucosamine(anhydrous)N-Acetylmuramic acid [periplasm]

4. L-aspartate transport via diffusion (extracellular to periplasm)
   L-Aspartate [extracellular space] <-> L-Aspartate [periplasm]

5. Butyrate transport via diffusion (extracellular to periplasm)
   Butyrate (n-C4:0) [extracellular space] <-> Butyrate (n-C4:0) [periplasm]
   Genes: WP_066766787.1 or WP_066766990.1

6. Calcium (Ca+2) transport via diffusion (extracellular to periplasm), EC 3.6.3.8
   Calcium [extracellular space] <-> Calcium [periplasm]
   Genes: WP_066766787.1 or WP_066766990.1

7. Cadmium (Cd+2) transport via diffusion (extracellular to periplasm)
   Cadmium [extracellular space] <-> Cadmium [periplasm]
   Genes: WP_066766787.1 or WP_066766990.1

8. L-Cysteinylglycine transport via diffusion (extracellular to periplasm)
   Cys-Gly [extracellular space] <-> Cys-Gly [periplasm]

9. Choline transport via diffusion (extracellular to periplasm)
   Choline [extracellular space] <-> Choline [periplasm]

10. Chloride (Cl-1) transport via diffusion (extracellular to periplasm)
   Chloride [extracellular space] <-> Chloride [periplasm]
   Genes: WP_066766787.1 or WP_066766990.1

11. CMP transport via diffusion (extracellular to periplasm)
   CMP [extracellular space] <-> CMP [periplasm]

12. CO2 transport via diffusion (extracellular to periplasm)
   CO2 [extracellular space] <-> CO2 [periplasm]
   Genes: WP_066766787.1 or WP_066766990.1

13. Cobalt (Co+2) transport via diffusion (extracellular to periplasm)
   Co2+ [extracellular space] <-> Co2+ [periplasm]
   Genes: WP_066766787.1 or WP_066766990.1

14. Copper (Cu+2) transport via diffusion (extracellular to periplasm)
   Cu2+ [extracellular space] <-> Cu2+ [periplasm]
   Genes: WP_066766787.1 or WP_066766990.1

15. Copper (Cu+1) transport via diffusion (extracellular to periplasm)
   Cu+ [extracellular space] <-> Cu+ [periplasm]
   Genes: WP_066766787.1 or WP_066766990.1

16. Cytidine transport via diffusion (extracellular to periplasm)
   Cytidine [extracellular space] <-> Cytidine [periplasm]

17. DAMP transport via diffusion (extracellular to periplasm)
   DAMP [extracellular space] <-> DAMP [periplasm]

18. Decanoate transport via diffusion (extracellular to periplasm)
   Decanoate (n-C10:0) [extracellular space] <-> Decanoate (n-C10:0) [periplasm]

19. DCMP transport via diffusion (extracellular to periplasm)
   DCMP [extracellular space] <-> DCMP [periplasm]

20. DGMP transport via diffusion (extracellular to periplasm)
   DGMP [extracellular space] <-> DGMP [periplasm]

21. Deoxyguanosine transport via diffusion (extracellular to periplasm)
   Deoxyguanosine [extracellular space] <-> Deoxyguanosine [periplasm]

22. DTMP transport via diffusion (extracellular to periplasm)
   DTMP [extracellular space] <-> DTMP [periplasm]

23. Ethanol transport via diffusion (extracellular to periplasm)
   Ethanol [extracellular space] <-> Ethanol [periplasm]
   Genes: WP_066766787.1 or WP_066766990.1

24. Iron (II) transport via diffusion (extracellular to periplasm)
   Fe2+ [extracellular space] <-> Fe2+ [periplasm]
   Genes: WP_066766787.1 or WP_066766990.1

25. Iron (III) transport via diffusion (extracellular to periplasm)
   Fe3+ [extracellular space] <-> Fe3+ [periplasm]
   Genes: WP_066766787.1 or WP_066766990.1

26. Formate transport via diffusion (extracellular to periplasm)
   Formate [extracellular space] <-> Formate [periplasm]
   Genes: WP_066766787.1 or WP_066766990.1

27. D-fructose transport via diffusion (extracellular to periplasm)
   D-Fructose [extracellular space] <-> D-Fructose [periplasm]

28. D-galactose transport via diffusion (extracellular to periplasm)
   D-Galactose [extracellular space] <-> D-Galactose [periplasm]

29. D-galacturonate transport via diffusion (extracellular to periplasm)
   D-Galacturonate [extracellular space] <-> D-Galacturonate [periplasm]
   Genes: WP_066766787.1 or WP_066766990.1

30. D-gluconate transport via diffusion (extracellular to periplasm)
   D-Gluconate [extracellular space] <-> D-Gluconate [periplasm]

31. D-glucuronat transport via diffusion (extracellular to periplasm)
   D-Glucuronate [extracellular space] <-> D-Glucuronate [periplasm]
   Genes: WP_066766787.1 or WP_066766990.1

32. Glycerol transport via diffusion (extracellular to periplasm)
   Glycerol [extracellular space] <-> Glycerol [periplasm]
   Genes: WP_066766787.1 or WP_066766990.1

33. GMP transport via diffusion (extracellular to periplasm)
   GMP [extracellular space] <-> GMP [periplasm]

34. Guanosine transport via diffusion (extracellular to periplasm)
   Guanosine [extracellular space] <-> Guanosine [periplasm]

35. Glutathione transport via diffusion (extracellular to periplasm)
   Reduced glutathione [extracellular space] <-> Reduced glutathione [periplasm]

36. H2O transport via diffusion (extracellular to periplasm)
   H2O [extracellular space] <-> H2O [periplasm]
   Genes: WP_066766231.1 or WP_066766787.1 or WP_066766990.1 (can also be spontaneous)

37. Hydrogen transport via diffusion (extracellular to periplasm)
   H2 [extracellular space] <-> H2 [periplasm]
   Genes: WP_066766787.1 or WP_066766990.1

38. Proton transport via diffusion (extracellular to periplasm)
   H+ [extracellular space] <-> H+ [periplasm]
   Genes: WP_066766787.1 or WP_066766990.1

39. Hypoxanthine transport via diffusion (extracellular to periplasm)
   Hypoxanthine [extracellular space] <-> Hypoxanthine [periplasm]
   Genes: WP_066766787.1 or WP_066766990.1

40. L-isoleucine transport via diffusion (extracellular to periplasm)
   L-Isoleucine [extracellular space] <-> L-Isoleucine [periplasm]
   Genes: WP_066766787.1 or WP_066766990.1

41. IMP transport via diffusion (extracellular to periplasm)
   IMP [extracellular space] <-> IMP [periplasm]

42. Indole transport via diffusion (extracellular to periplasm)
   Indole [extracellular space] <-> Indole [periplasm]

43. Potassium transport via diffusion (extracellular to periplasm)
   Potassium [extracellular space] <-> Potassium [periplasm]
   Genes: WP_066766787.1 or WP_066766990.1

44. Lactose transport via diffusion (extracellular to periplasm)
   Lactose [extracellular space] <-> Lactose [periplasm]

45. L-leucine transport via diffusion (extracellular to periplasm)
   L-Leucine [extracellular space] <-> L-Leucine [periplasm]
   Genes: WP_066766787.1 or WP_066766990.1

46. Methanol transport via diffusion (extracellular to periplasm)
   Methanol [extracellular space] <-> Methanol [periplasm]
   Genes: WP_066766787.1 or WP_066766990.1

47. Magnesium (Mg+2) transport via diffusion (extracellular to periplasm)
   Magnesium [extracellular space] <-> Magnesium [periplasm]
   Genes: WP_066766787.1 or WP_066766990.1

48. Manganese (Mn+2) transport via diffusion (extracellular to periplasm)
   Mn2+ [extracellular space] <-> Mn2+ [periplasm]
   Genes: WP_066766787.1 or WP_066766990.1

49. Molybdate transport via diffusion (extracellular to periplasm)
   Molybdate [extracellular space] <-> Molybdate [periplasm]
   Genes: WP_066766787.1 or WP_066766990.1

50. Sodium transport via diffusion (extracellular to periplasm)
   Sodium [extracellular space] <-> Sodium [periplasm]
   Genes: WP_066766787.1 or WP_066766990.1

51. Ammonia transport via diffusion (extracellular to periplasm)
   Ammonium [extracellular space] <-> Ammonium [periplasm]
   Genes: WP_066766787.1 or WP_066766990.1 (can also be spontaneous)

52. Nickel transport via diffusion (extracellular to periplasm)
   Nickel [extracellular space] <-> Nickel [periplasm]
   Genes: WP_066766787.1 or WP_066766990.1

53. Nitrite transport via diffusion (extracellular to periplasm)
   Nitrite [extracellular space] <-> Nitrite [periplasm]
   Genes: WP_066766787.1 or WP_066766990.1

54. Nitrate transport via diffusion (extracellular to periplasm)
   Nitrate [extracellular space] <-> Nitrate [periplasm]
   Genes: WP_066766787.1 or WP_066766990.1

55. Octanoate transport via diffusion (extracellular to periplasm)
   Octanoate (n-C8:0) [extracellular space] <-> Octanoate (n-C8:0) [periplasm]

56. Phosphate transport via diffusion (extracellular to periplasm)
   Phosphate [extracellular space] <-> Phosphate [periplasm]
   Genes: WP_066766787.1 or WP_066766990.1

57. Propionate transport via diffusion
   Propionate (n-C3:0) [extracellular space] <-> Propionate (n-C3:0) [periplasm]
   Genes: WP_066766787.1 or WP_066766990.1

58. L-Prolinylglycine transport via diffusion (extracellular to periplasm)
   L-Prolinylglycine [extracellular space] <-> L-Prolinylglycine [periplasm]

59. Pyruvate transport via diffusion (extracellular to periplasm)
   Pyruvate [extracellular space] <-> Pyruvate [periplasm]
   Genes: WP_066766787.1 or WP_066766990.1

60. Sulfate transport via diffusion (extracellular to periplasm)
   Sulfate [extracellular space] <-> Sulfate [periplasm]
   Genes: WP_066766787.1 or WP_066766990.1

61. Taurine transport via diffusion (extracellular to periplasm)
   Taurine [extracellular space] <-> Taurine [periplasm]
   Genes: WP_066766787.1 or WP_066766990.1

62. Trehalose transport via diffusion (extracellular to periplasm)
   Trehalose [extracellular space] <-> Trehalose [periplasm]

63. UMP transport via diffusion (extracellular to periplasm)
   UMP [extracellular space] <-> UMP [periplasm]

64. L-valine transport via diffusion (extracellular to periplasm)
   L-Valine [extracellular space] <-> L-Valine [periplasm]
   Genes: WP_066766787.1 or WP_066766990.1

65. XMP transport via diffusion (extracellular to periplasm)
   Xanthosine 5'-phosphate [extracellular space] <-> Xanthosine 5'-phosphate [periplasm]

66. Xanthosine transport via diffusion (extracellular to periplasm)
   Xanthosine [extracellular space] <-> Xanthosine [periplasm]

67. Zinc (Zn+2) transport via diffusion (extracellular to periplasm)
   Zinc [extracellular space] <-> Zinc [periplasm]
   Genes: WP_066766787.1 or WP_066766990.1

Genes: WP_066766787.1, WP_066766990.1, WP_066766231.1